One subsystem of EMBL GEMs Micromonospora purpureochromogenes DSM 43821, a genome-scale metabolic model of Micromonospora purpureochromogenes DSM 43821: 109 reactions and 59 genes.
The model file names no subsystems; reactions are grouped by the subsystem or pathway that their identifiers have in BiGG, VMH, KEGG or MetaCyc, so a group may be only a fragment of its pathway.

1. 3-oxoacyl-[acyl-carrier-protein] reductase (n-C4:0), EC 1.1.1.100
   Acetoacetyl-ACP + H+ + NADPH <-> (3R)-3-Hydroxyacyl-[acyl-carrier protein] + NADP+  (cytosol)
   Genes: WP_088960523.1 or WP_088960768.1 or WP_088962167.1 or WP_088962977.1 or WP_088963079.1

2. 3-hydroxyacyl-[acyl-carrier-protein] dehydratase (n-C4:0), EC 4.2.1.58
   (3R)-3-Hydroxyacyl-[acyl-carrier protein] -> But-2-enoyl-[acyl-carrier protein] + H2O  (cytosol)

3. Enoyl-[acyl-carrier-protein] reductase (NADPH) (n-C4:0), EC 2.3.1.86
   But-2-enoyl-[acyl-carrier protein] + H+ + NADPH -> Butyryl-ACP (n-C4:0ACP) + NADP+  (cytosol)

4. 3-oxoacyl-[acyl-carrier-protein] synthase (n-C6:0), EC 2.3.1.86
   Butyryl-ACP (n-C4:0ACP) + H+ + Malonyl-[acyl-carrier protein] -> 3-Oxohexanoyl-[acyl-carrier protein] + Acyl carrier protein + CO2  (cytosol)
   Genes: WP_088960921.1 or WP_088961662.1 or WP_088961674.1 or WP_088961677.1 or WP_088961752.1

5. 3-oxoacyl-[acyl-carrier-protein] reductase (n-C6:0), EC 2.3.1.86
   3-Oxohexanoyl-[acyl-carrier protein] + H+ + NADPH <-> (R)-3-Hydroxyhexanoyl-[acyl-carrier protein] + NADP+  (cytosol)
   Genes: WP_088960523.1 or WP_088960768.1 or WP_088962167.1 or WP_088962977.1 or WP_088963079.1

6. 3-hydroxyacyl-[acyl-carrier-protein] dehydratase (n-C6:0), EC 4.2.1.59
   (R)-3-Hydroxyhexanoyl-[acyl-carrier protein] -> H2O + Trans-Hex-2-enoyl-[acyl-carrier protein]  (cytosol)

7. Enoyl-[acyl-carrier-protein] reductase (NADH) (n-C6:0), EC 2.3.1.-
   H+ + NADH + Trans-Hex-2-enoyl-[acyl-carrier protein] -> Hexanoyl-ACP (n-C6:0ACP) + NAD+  (cytosol)

8. 3-oxoacyl-[acyl-carrier-protein] synthase (n-C8:0), EC 2.3.1.86
   H+ + Hexanoyl-ACP (n-C6:0ACP) + Malonyl-[acyl-carrier protein] -> 3-Oxooctanoyl-[acyl-carrier protein] + Acyl carrier protein + CO2  (cytosol)
   Genes: WP_088960921.1 or WP_088961662.1 or WP_088961674.1 or WP_088961677.1 or WP_088961752.1

9. 3-oxoacyl-[acyl-carrier-protein] reductase (n-C8:0), EC 2.3.1.86
   3-Oxooctanoyl-[acyl-carrier protein] + H+ + NADPH <-> (R)-3-Hydroxyoctanoyl-[acyl-carrier protein] + NADP+  (cytosol)
   Genes: WP_088960523.1 or WP_088960768.1 or WP_088962167.1 or WP_088962977.1 or WP_088963079.1

10. Acyl-[acyl-carrier-protein] synthetase (n-C14:0), EC 6.2.1.20
   Acyl carrier protein + ATP + Tetradecanoate (n-C14:0) -> AMP + Myristoyl-ACP (n-C14:0ACP) + Diphosphate  (cytosol)
   Genes: WP_088961969.1 or WP_088962450.1

11. 3-oxoacyl-[acyl-carrier-protein] synthase (n-C16:0), EC 2.3.1.86
   H+ + Malonyl-[acyl-carrier protein] + Myristoyl-ACP (n-C14:0ACP) -> 3-Oxohexadecanoyl-[acyl-carrier protein] + Acyl carrier protein + CO2  (cytosol)
   Genes: WP_088960921.1 or WP_088961662.1 or WP_088961674.1 or WP_088961677.1 or WP_088961752.1

12. 3-oxoacyl-[acyl-carrier-protein] reductase (n-C16:0), EC 2.3.1.86
   3-Oxohexadecanoyl-[acyl-carrier protein] + H+ + NADPH <-> R-3-hydroxypalmitoyl-[acyl-carrier protein] + NADP+  (cytosol)
   Genes: WP_088960523.1 or WP_088960768.1 or WP_088962167.1 or WP_088962977.1 or WP_088963079.1

13. 3-hydroxyacyl-[acyl-carrier-protein] dehydratase (n-C16:0), EC 4.2.1.59
   R-3-hydroxypalmitoyl-[acyl-carrier protein] -> H2O + Trans-Hexadec-2-enoyl-[acyl-carrier protein]  (cytosol)

14. Enoyl-[acyl-carrier-protein] reductase (NADPH) (n-C16:0), EC 1.3.1.10
   H+ + NADPH + Trans-Hexadec-2-enoyl-[acyl-carrier protein] -> NADP+ + Palmitoyl-ACP (n-C16:0ACP)  (cytosol)

15. 3-oxoacyl-[acyl-carrier-protein] synthase (n-C18:0), EC 2.3.1.41
   H+ + Malonyl-[acyl-carrier protein] + Palmitoyl-ACP (n-C16:0ACP) -> 3-Oxooctadecanoyl-[acyl-carrier protein] + Acyl carrier protein + CO2  (cytosol)
   Genes: WP_088961662.1 or WP_088961674.1 or WP_088961677.1 or WP_088961752.1

16. 3-oxoacyl-[acyl-carrier-protein] reductase (n-C18:0), EC 1.1.1.100
   3-Oxooctadecanoyl-[acyl-carrier protein] + H+ + NADPH <-> (R)-3-Hydroxyoctadecanoyl-[acyl-carrier protein] + NADP+  (cytosol)
   Genes: WP_088960523.1 or WP_088960768.1 or WP_088962167.1 or WP_088962977.1 or WP_088963079.1

17. 3-hydroxyacyl-[acyl-carrier-protein] dehydratase (n-C18:0), EC 4.2.1.61
   (R)-3-Hydroxyoctadecanoyl-[acyl-carrier protein] -> H2O + Trans-octadec-2-enoyl-[acyl-carrier protein]  (cytosol)

18. Enoyl-[acyl-carrier-protein] reductase (NADPH) (n-C18:0), EC 1.3.1.10
   H+ + NADPH + Trans-octadec-2-enoyl-[acyl-carrier protein] -> NADP+ + Octadecanoyl-ACP (n-C18:0ACP)  (cytosol)

19. Acyl-[acyl-carrier-protein] synthetase  (n-C14:1), EC 6.2.1.20
   Acyl carrier protein + ATP + Tetradecenoate (n-C14:1) -> AMP + Diphosphate + Cis-tetradec-7-enoyl-[acyl-carrier protein] (n-C14:1)  (cytosol)
   Genes: WP_088961969.1 or WP_088962450.1

20. 3-oxoacyl-[acyl-carrier-protein] synthase (n-C16:1), EC 2.3.1.41
   H+ + Malonyl-[acyl-carrier protein] + Cis-tetradec-7-enoyl-[acyl-carrier protein] (n-C14:1) -> 3-oxo-cis-palm-9-eoyl-[acyl-carrier protein] + Acyl carrier protein + CO2  (cytosol)
   Genes: WP_088961674.1 or WP_088961752.1

21. 3-oxoacyl-[acyl-carrier-protein] reductase (n-C16:1), EC 1.1.1.100
   3-oxo-cis-palm-9-eoyl-[acyl-carrier protein] + H+ + NADPH -> (R)-3-hydroxy-cis-palm-9-eoyl-[acyl-carrier protein] + NADP+  (cytosol)
   Genes: WP_088960523.1 or WP_088960768.1 or WP_088962167.1 or WP_088962977.1 or WP_088963079.1

22. 3-hydroxyacyl-[acyl-carrier-protein] dehydratase (n-C16:1), EC 4.2.1.61
   (R)-3-hydroxy-cis-palm-9-eoyl-[acyl-carrier protein] -> H2O + Trans-3-cis-9-palmitoleoyl-[acyl-carrier protein]  (cytosol)

23. Enoyl-[acyl-carrier-protein] reductase (NADPH) (n-C16:1), EC 1.3.1.10
   H+ + NADPH + Trans-3-cis-9-palmitoleoyl-[acyl-carrier protein] -> Cis-hexadec-9-enoyl-[acyl-carrier protein] (n-C16:1) + NADP+  (cytosol)

24. 3-oxoacyl-[acyl-carrier-protein] synthase (n-C18:1), EC 2.3.1.179
   H+ + Cis-hexadec-9-enoyl-[acyl-carrier protein] (n-C16:1) + Malonyl-[acyl-carrier protein] -> 3-oxo-cis-vacc-11-enoyl-[acyl-carrier protein] + Acyl carrier protein + CO2  (cytosol)
   Genes: WP_088961662.1 or WP_088961674.1 or WP_088961677.1 or WP_088961752.1

25. 3-oxoacyl-[acyl-carrier-protein] reductase (n-C18:1), EC 1.1.1.100
   3-oxo-cis-vacc-11-enoyl-[acyl-carrier protein] + H+ + NADPH -> (R)-3-hydroxy-cis-vacc-11-enoyl-[acyl-carrier protein] + NADP+  (cytosol)
   Genes: WP_088960523.1 or WP_088960768.1 or WP_088962167.1 or WP_088962977.1 or WP_088963079.1

26. 3-hydroxyacyl-[acyl-carrier-protein] dehydratase (n-C18:1), EC 4.2.1.61
   (R)-3-hydroxy-cis-vacc-11-enoyl-[acyl-carrier protein] -> H2O + Trans-3-cis-11-vacceoyl-[acyl-carrier protein]  (cytosol)

27. Enoyl-[acyl-carrier-protein] reductase (NADPH) (n-C18:1), EC 1.3.1.10
   H+ + NADPH + Trans-3-cis-11-vacceoyl-[acyl-carrier protein] -> NADP+ + Cis-octadec-11-enoyl-[acyl-carrier protein] (n-C18:1)  (cytosol)

28. Acyl-[acyl-carrier-protein] synthetase  (n-C16:0), EC 6.2.1.20
   Acyl carrier protein + ATP + Hexadecanoate (n-C16:0) -> AMP + Palmitoyl-ACP (n-C16:0ACP) + Diphosphate  (cytosol)
   Genes: WP_088961969.1 or WP_088962450.1

29. Acyl-[acyl-carrier-protein] synthetase  (n-C16:1)
   Acyl carrier protein + ATP + Hexadecenoate (n-C16:1) -> AMP + Cis-hexadec-9-enoyl-[acyl-carrier protein] (n-C16:1) + Diphosphate  (cytosol)
   Genes: WP_088961969.1 or WP_088962450.1

30. Acyl-[acyl-carrier-protein] synthetase  (n-C18:1)
   Acyl carrier protein + ATP + Octadecenoate (n-C18:1) -> AMP + Cis-octadec-11-enoyl-[acyl-carrier protein] (n-C18:1) + Diphosphate  (cytosol)
   Genes: WP_088961969.1 or WP_088962450.1

31. Acyl-[acyl-carrier-protein] synthetase  (n-C18:0), EC 6.2.1.20
   Acyl carrier protein + ATP + Octadecanoate (n-C18:0) -> AMP + Octadecanoyl-ACP (n-C18:0ACP) + Diphosphate  (cytosol)
   Genes: WP_088961969.1 or WP_088962450.1

32. Acyl-[acyl-carrier-protein] synthetase  (n-C12:0), EC 6.2.1.
   Acyl carrier protein + ATP + Dodecanoate (n-C12:0) -> AMP + Dodecanoyl-ACP (n-C12:0ACP) + Diphosphate  (cytosol)
   Genes: WP_088961969.1 or WP_088962450.1

33. 3-oxoacyl-[acyl-carrier-protein] synthase (n-C14:0), EC 2.3.1.86
   Dodecanoyl-ACP (n-C12:0ACP) + H+ + Malonyl-[acyl-carrier protein] -> 3-Oxotetradecanoyl-[acyl-carrier protein] + Acyl carrier protein + CO2  (cytosol)
   Genes: WP_088960921.1 or WP_088961662.1 or WP_088961674.1 or WP_088961677.1 or WP_088961752.1

34. 3-oxoacyl-[acyl-carrier-protein] reductase (n-C14:0), EC 2.3.1.86
   3-Oxotetradecanoyl-[acyl-carrier protein] + H+ + NADPH <-> (R)-3-Hydroxytetradecanoyl-[acyl-carrier protein] + NADP+  (cytosol)
   Genes: WP_088960523.1 or WP_088960768.1 or WP_088962167.1 or WP_088962977.1 or WP_088963079.1

35. Acyl-[acyl-carrier-protein] synthetase  (n-C10:0), EC 6.2.1.20
   Acyl carrier protein + ATP + Decanoate (n-C10:0) -> AMP + Decanoyl-ACP (n-C10:0ACP) + Diphosphate  (cytosol)
   Genes: WP_088961969.1 or WP_088962450.1

36. 3-oxoacyl-[acyl-carrier-protein] synthase (n-C12:0), EC 2.3.1.86
   Decanoyl-ACP (n-C10:0ACP) + H+ + Malonyl-[acyl-carrier protein] -> 3-Oxododecanoyl-[acyl-carrier protein] + Acyl carrier protein + CO2  (cytosol)
   Genes: WP_088960921.1 or WP_088961662.1 or WP_088961674.1 or WP_088961677.1 or WP_088961752.1

37. 3-oxoacyl-[acyl-carrier-protein] reductase (n-C12:0), EC 2.3.1.86
   3-Oxododecanoyl-[acyl-carrier protein] + H+ + NADPH <-> (R)-3-Hydroxydodecanoyl-[acyl-carrier protein] + NADP+  (cytosol)
   Genes: WP_088960523.1 or WP_088960768.1 or WP_088962167.1 or WP_088962977.1 or WP_088963079.1

38. Acyl-[acyl-carrier-protein] synthetase  (n-C8:0), EC 6.2.1.
   Acyl carrier protein + ATP + Octanoate (n-C8:0) -> AMP + Octanoyl-ACP (n-C8:0ACP) + Diphosphate  (cytosol)
   Genes: WP_088961969.1 or WP_088962450.1

39. 3-oxoacyl-[acyl-carrier-protein] synthase (n-C10:0), EC 2.3.1.86
   H+ + Malonyl-[acyl-carrier protein] + Octanoyl-ACP (n-C8:0ACP) -> 3-Oxodecanoyl-[acyl-carrier protein] + Acyl carrier protein + CO2  (cytosol)
   Genes: WP_088960921.1 or WP_088961662.1 or WP_088961674.1 or WP_088961677.1 or WP_088961752.1

40. 3-oxoacyl-[acyl-carrier-protein] reductase (n-C10:0), EC 2.3.1.86
   3-Oxodecanoyl-[acyl-carrier protein] + H+ + NADPH <-> (R)-3-Hydroxydecanoyl-[acyl-carrier protein] + NADP+  (cytosol)
   Genes: WP_088960523.1 or WP_088960768.1 or WP_088962167.1 or WP_088962977.1 or WP_088963079.1

41. 3-hydroxyacyl-[acyl-carrier-protein] dehydratase (n-C10:0), EC 4.2.1.59
   (R)-3-Hydroxydecanoyl-[acyl-carrier protein] -> H2O + Trans-Dec-2-enoyl-[acyl-carrier protein]  (cytosol)

42. Trans-2-decenoyl-ACP isomerase
   Trans-Dec-2-enoyl-[acyl-carrier protein] <-> Cis-dec-3-enoyl-[acyl-carrier protein] (n-C10:1)  (cytosol)

43. 3-oxoacyl-[acyl-carrier-protein] synthase (n-C12:1), EC 2.3.1.41
   Cis-dec-3-enoyl-[acyl-carrier protein] (n-C10:1) + H+ + Malonyl-[acyl-carrier protein] -> 3-oxo-cis-dodec-5-enoyl-[acyl-carrier protein] + Acyl carrier protein + CO2  (cytosol)
   Genes: WP_088961674.1 or WP_088961752.1

44. 3-oxoacyl-[acyl-carrier-protein] reductase (n-C12:1), EC 1.1.1.100
   3-oxo-cis-dodec-5-enoyl-[acyl-carrier protein] + H+ + NADPH -> (R)-3-hydroxy-cis-dodec-5-enoyl-[acyl-carrier protein] + NADP+  (cytosol)
   Genes: WP_088960523.1 or WP_088960768.1 or WP_088962167.1 or WP_088962977.1 or WP_088963079.1

45. 3-hydroxyacyl-[acyl-carrier-protein] dehydratase (n-C12:1), EC 4.2.1.61
   (R)-3-hydroxy-cis-dodec-5-enoyl-[acyl-carrier protein] -> H2O + Trans-3-cis-5-dodecenoyl-[acyl-carrier protein]  (cytosol)

46. Enoyl-[acyl-carrier-protein] reductase (NADH) (n-C12:1), EC 1.3.1.9
   H+ + NADH + Trans-3-cis-5-dodecenoyl-[acyl-carrier protein] -> Cis-dodec-5-enoyl-[acyl-carrier protein] (n-C12:1) + NAD+  (cytosol)

47. 3-oxoacyl-[acyl-carrier-protein] synthase (n-C14:1), EC 2.3.1.41
   Cis-dodec-5-enoyl-[acyl-carrier protein] (n-C12:1) + H+ + Malonyl-[acyl-carrier protein] -> 3-oxo-cis-myristol-7-eoyl-[acyl-carrier protein] + Acyl carrier protein + CO2  (cytosol)
   Genes: WP_088961674.1 or WP_088961752.1

48. 3-oxoacyl-[acyl-carrier-protein] reductase (n-C14:1), EC 1.1.1.100
   3-oxo-cis-myristol-7-eoyl-[acyl-carrier protein] + H+ + NADPH -> (R)-3-hydroxy-cis-myristol-7-eoyl-[acyl-carrier protein] + NADP+  (cytosol)
   Genes: WP_088960523.1 or WP_088960768.1 or WP_088962167.1 or WP_088962977.1 or WP_088963079.1

49. 3-hydroxyacyl-[acyl-carrier-protein] dehydratase (n-C14:1), EC 4.2.1.61
   (R)-3-hydroxy-cis-myristol-7-eoyl-[acyl-carrier protein] -> H2O + Trans-3-cis-7-myristoleoyl-[acyl-carrier protein]  (cytosol)

50. Enoyl-[acyl-carrier-protein] reductase (NADPH) (n-C14:1), EC 1.3.1.10
   H+ + NADPH + Trans-3-cis-7-myristoleoyl-[acyl-carrier protein] -> NADP+ + Cis-tetradec-7-enoyl-[acyl-carrier protein] (n-C14:1)  (cytosol)

51. D-alanine-D-alanine ligase (reversible), EC 6.3.2.4
   2 D-Alanine + ATP <-> ADP + D-Alanyl-D-alanine + H+ + Phosphate  (cytosol)
   Genes: WP_088959675.1 or WP_088963538.1

52. UDP-N-acetylmuramoyl-L-alanyl-D-glutamyl-meso-2,6-diaminopimeloyl-D-alanyl-D-alanine synthetase, EC 6.3.2.10
   D-Alanyl-D-alanine + ATP + UDP-N-acetylmuramoyl-L-alanyl-D-gamma-glutamyl-meso-2,6-diaminopimelate -> ADP + H+ + Phosphate + UDP-N-acetylmuramoyl-L-alanyl-D-glutamyl-meso-2,6-diaminopimeloyl-D-alanyl-D-alanine  (cytosol)
   Genes: WP_088961121.1

53. Phospho-N-acetylmuramoyl-pentapeptide-transferase (meso-2,6-diaminopimelate), EC 2.7.8.13
   Undecaprenyl phosphate + UDP-N-acetylmuramoyl-L-alanyl-D-glutamyl-meso-2,6-diaminopimeloyl-D-alanyl-D-alanine -> Undecaprenyl-diphospho-N-acetylmuramoyl-L-alanyl-D-glutamyl-meso-2,6-diaminopimeloyl-D-alanyl-D-alanine + UMP  (cytosol)
   Genes: WP_088961122.1

54. UDP-N-acetylglucosamine-N-acetylmuramyl-(pentapeptide)pyrophosphoryl-undecaprenol N-acetylglucosamine transferase, EC 2.4.1.227
   UDP-N-acetyl-D-glucosamine + Undecaprenyl-diphospho-N-acetylmuramoyl-L-alanyl-D-glutamyl-meso-2,6-diaminopimeloyl-D-alanyl-D-alanine -> H+ + Undecaprenyl-diphospho-N-acetylmuramoyl-(N-acetylglucosamine)-L-ala-D-glu-meso-2,6-diaminopimeloyl-D-ala-D-ala + UDP  (cytosol)
   Genes: WP_088961123.1 or WP_088961453.1

55. PBP substrate translocator
   Undecaprenyl-diphospho-N-acetylmuramoyl-(N-acetylglucosamine)-L-ala-D-glu-meso-2,6-diaminopimeloyl-D-ala-D-ala [cytosol] <-> Undecaprenyl-diphospho-N-acetylmuramoyl-(N-acetylglucosamine)-L-ala-D-glu-meso-2,6-diaminopimeloyl-D-ala-D-ala [extracellular space]
   Genes: WP_088959593.1

56. Murein polymerizing transglycosylase 2 (three linked units)
   Two linked disacharide pentapeptide murein units (uncrosslinked, middle of chain) + Undecaprenyl-diphospho-N-acetylmuramoyl-(N-acetylglucosamine)-L-ala-D-glu-meso-2,6-diaminopimeloyl-D-ala-D-ala -> H+ + Three linked disacharide pentapeptide murein units (uncrosslinked, middle of chain) + Undecaprenyl diphosphate  (extracellular space)
   Genes: WP_088964621.1

57. Murein crosslinking transpeptidase 1A:(A2pm->D-ala) (periplasm)
   Three linked disacharide pentapeptide murein units (uncrosslinked, middle of chain) -> 2 D-Alanine + Three disacharide linked murein units (pentapeptide crosslinked tetrapeptide (A2pm->D-ala) tetrapeptide corsslinked tetrapeptide (A2pm->D-ala)) (middle of chain)  (extracellular space)
   Genes: WP_088964621.1

58. Murein polymerizing transglycosylase
   2 Undecaprenyl-diphospho-N-acetylmuramoyl-(N-acetylglucosamine)-L-ala-D-glu-meso-2,6-diaminopimeloyl-D-ala-D-ala -> 2 H+ + Two linked disacharide pentapeptide murein units (uncrosslinked, middle of chain) + 2 Undecaprenyl diphosphate  (extracellular space)
   Genes: WP_088964621.1

59. Murein crosslinking transpeptidase 1A:(A2pm->D-ala) (periplasm)
   Two linked disacharide pentapeptide murein units (uncrosslinked, middle of chain) -> D-Alanine + Two disacharide linked murein units, pentapeptide crosslinked tetrapeptide (A2pm->D-ala) (middle of chain)  (extracellular space)
   Genes: WP_088964621.1

60. Murein crosslinking transpeptidase 1B:(A2pm->A2pm) (periplasm)
   Two linked disacharide pentapeptide murein units (uncrosslinked, middle of chain) -> D-Alanyl-D-alanine + Two disacharide linked murein units, pentapeptide corsslinked tripeptide (A2pm->A2pm) (middle of chain)  (extracellular space)
   Genes: WP_088964621.1

61. Fatty-acid-CoA ligase (decanoate transport via vectoral Co-A coupling)
   ATP [cytosol] + CoA [cytosol] + Decanoate (n-C10:0) [periplasm] + H+ [periplasm] -> AMP [cytosol] + Decanoyl-CoA (n-C10:0CoA) [cytosol] + H+ [cytosol] + Diphosphate [cytosol]
   Genes: WP_088959188.1 or WP_088961676.1 or WP_088961700.1 or WP_088962503.1 or WP_088964500.1 or WP_088964576.1

62. Fatty-acid-CoA thioesterase (decanoate), EC 3.1.2.2
   Decanoyl-CoA (n-C10:0CoA) + H2O -> CoA + Decanoate (n-C10:0) + H+  (cytosol)
   Genes: WP_088961192.1

63. Fatty-acid-CoA ligase (dodecanoate transport via vectoral Co-A coupling)
   ATP [cytosol] + CoA [cytosol] + Dodecanoate (n-C12:0) [periplasm] + H+ [periplasm] -> AMP [cytosol] + Dodecanoyl-CoA (n-C12:0CoA) [cytosol] + H+ [cytosol] + Diphosphate [cytosol]
   Genes: WP_088959188.1 or WP_088961676.1 or WP_088961700.1 or WP_088962503.1 or WP_088964500.1 or WP_088964576.1

64. Fatty-acid-CoA thioesterase (dodecanoate), EC 3.1.2.2
   Dodecanoyl-CoA (n-C12:0CoA) + H2O -> CoA + Dodecanoate (n-C12:0) + H+  (cytosol)
   Genes: WP_088961192.1

65. Fatty-acid-CoA ligase (tetradecanoate transport via vectoral Co-A coupling)
   ATP [cytosol] + CoA [cytosol] + H+ [periplasm] + Tetradecanoate (n-C14:0) [periplasm] -> AMP [cytosol] + H+ [cytosol] + Diphosphate [cytosol] + Tetradecanoyl-CoA (n-C14:0CoA) [cytosol]
   Genes: WP_088959188.1 or WP_088961676.1 or WP_088961700.1 or WP_088962503.1 or WP_088964500.1 or WP_088964576.1

66. Fatty-acid-CoA thioesterase (tetradecanoate), EC 3.1.2.2
   H2O + Tetradecanoyl-CoA (n-C14:0CoA) -> CoA + H+ + Tetradecanoate (n-C14:0)  (cytosol)
   Genes: WP_088961192.1 or WP_088963893.1

67. Fatty-acid-CoA ligase (tetradecenoate transport via vectoral Co-A coupling)
   ATP [cytosol] + CoA [cytosol] + H+ [periplasm] + Tetradecenoate (n-C14:1) [periplasm] -> AMP [cytosol] + H+ [cytosol] + Diphosphate [cytosol] + Tetradecenoyl-CoA (n-C14:1CoA) [cytosol]
   Genes: WP_088959188.1 or WP_088961700.1 or WP_088962503.1 or WP_088964500.1

68. Fatty-acid-CoA thioesterase (tetradecenoate)
   H2O + Tetradecenoyl-CoA (n-C14:1CoA) -> CoA + H+ + Tetradecenoate (n-C14:1)  (cytosol)
   Genes: WP_088961192.1

69. Fatty-acid-CoA ligase (hexadecanoate transport via vectoral Co-A coupling)
   ATP [cytosol] + CoA [cytosol] + H+ [periplasm] + Hexadecanoate (n-C16:0) [periplasm] -> AMP [cytosol] + H+ [cytosol] + Palmitoyl-CoA (n-C16:0CoA) [cytosol] + Diphosphate [cytosol]
   Genes: WP_088959188.1 or WP_088961676.1 or WP_088961700.1 or WP_088962503.1 or WP_088964500.1 or WP_088964576.1

70. Fatty-acid-CoA thioesterase (hexadecanoate), EC 3.1.2.22
   H2O + Palmitoyl-CoA (n-C16:0CoA) -> CoA + H+ + Hexadecanoate (n-C16:0)  (cytosol)
   Genes: WP_088961192.1 or WP_088963893.1

71. Fatty-acid-CoA ligase (hexadecenoate transport via vectoral Co-A coupling)
   ATP [cytosol] + CoA [cytosol] + H+ [periplasm] + Hexadecenoate (n-C16:1) [periplasm] -> AMP [cytosol] + H+ [cytosol] + Hexadecenoyl-CoA (n-C16:1CoA) [cytosol] + Diphosphate [cytosol]
   Genes: WP_088959188.1 or WP_088961700.1 or WP_088962503.1 or WP_088964500.1

72. Fatty-acid-CoA thioesterase (hexadecenoate)
   H2O + Hexadecenoyl-CoA (n-C16:1CoA) -> CoA + H+ + Hexadecenoate (n-C16:1)  (cytosol)
   Genes: WP_088961192.1 or WP_088963893.1

73. Fatty-acid-CoA ligase (octadecanoate transport via vectoral Co-A coupling)
   ATP [cytosol] + CoA [cytosol] + H+ [periplasm] + Octadecanoate (n-C18:0) [periplasm] -> AMP [cytosol] + H+ [cytosol] + Diphosphate [cytosol] + Stearoyl-CoA (n-C18:0CoA) [cytosol]
   Genes: WP_088959188.1 or WP_088961700.1 or WP_088962503.1 or WP_088964500.1

74. Fatty-acid-CoA thioesterase (octadecanoate), EC 3.1.2.2
   H2O + Stearoyl-CoA (n-C18:0CoA) -> CoA + H+ + Octadecanoate (n-C18:0)  (cytosol)
   Genes: WP_088961192.1

75. Fatty-acid-CoA ligase (octadecenoate transport via vectoral Co-A coupling)
   ATP [cytosol] + CoA [cytosol] + H+ [periplasm] + Octadecenoate (n-C18:1) [periplasm] -> AMP [cytosol] + H+ [cytosol] + Octadecenoyl-CoA (n-C18:1CoA) [cytosol] + Diphosphate [cytosol]
   Genes: WP_088959188.1 or WP_088961700.1 or WP_088962503.1 or WP_088964500.1

76. Fatty-acid-CoA thioesterase (octadecenoate)
   H2O + Octadecenoyl-CoA (n-C18:1CoA) -> CoA + H+ + Octadecenoate (n-C18:1)  (cytosol)
   Genes: WP_088961192.1

77. Fatty-acid-CoA ligase (hexanoate transport via vectoral Co-A coupling)
   ATP [cytosol] + CoA [cytosol] + H+ [periplasm] + Hexanoate (n-C6:0) [periplasm] -> AMP [cytosol] + H+ [cytosol] + Hexanoyl-CoA (n-C6:0CoA) [cytosol] + Diphosphate [cytosol]
   Genes: WP_088959188.1 or WP_088961676.1 or WP_088961700.1 or WP_088962503.1 or WP_088964500.1 or WP_088964576.1

78. Fatty-acid-CoA thioesterase (hexanoate)
   H2O + Hexanoyl-CoA (n-C6:0CoA) -> CoA + H+ + Hexanoate (n-C6:0)  (cytosol)
   Genes: WP_088961192.1

79. Fatty-acid-CoA ligase (octanoate transport via vectoral Co-A coupling)
   ATP [cytosol] + CoA [cytosol] + H+ [periplasm] + Octanoate (n-C8:0) [periplasm] -> AMP [cytosol] + H+ [cytosol] + Octanoyl-CoA (n-C8:0CoA) [cytosol] + Diphosphate [cytosol]
   Genes: WP_088959188.1 or WP_088961676.1 or WP_088961700.1 or WP_088962503.1 or WP_088964500.1 or WP_088964576.1

80. Fatty-acid-CoA thioesterase (octanoate)
   H2O + Octanoyl-CoA (n-C8:0CoA) -> CoA + H+ + Octanoate (n-C8:0)  (cytosol)
   Genes: WP_088961192.1

81. Glucosamine-1-phosphate N-acetyltransferase, EC 2.3.1.157
   Acetyl-CoA + D-Glucosamine 1-phosphate -> N-Acetyl-D-glucosamine 1-phosphate + CoA + H+  (cytosol)
   Genes: WP_088964065.1 or WP_088964498.1

82. UDP-N-acetylglucosamine diphosphorylase, EC 2.7.7.23
   N-Acetyl-D-glucosamine 1-phosphate + H+ + UTP -> Diphosphate + UDP-N-acetyl-D-glucosamine  (cytosol)
   Genes: WP_088964065.1 or WP_088964498.1

83. UDP-N-acetylglucosamine 1-carboxyvinyltransferase, EC 2.5.1.7
   Phosphoenolpyruvate + UDP-N-acetyl-D-glucosamine -> Phosphate + UDP-N-acetyl-3-O-(1-carboxyvinyl)-D-glucosamine  (cytosol)
   Genes: WP_088960579.1 or WP_088961029.1

84. UDP-N-acetylenolpyruvoylglucosamine reductase, EC 1.3.1.98
   H+ + NADPH + UDP-N-acetyl-3-O-(1-carboxyvinyl)-D-glucosamine -> NADP+ + UDP-N-acetylmuramate  (cytosol)
   Genes: WP_088960102.1

85. UDP-N-acetylmuramoyl-L-alanine synthetase, EC 6.3.2.8
   L-Alanine + ATP + UDP-N-acetylmuramate -> ADP + H+ + Phosphate + UDP-N-acetylmuramoyl-L-alanine  (cytosol)
   Genes: WP_088961124.1

86. UDP-N-acetylmuramoyl-L-alanyl-D-glutamate synthetase, EC 6.3.2.9
   ATP + D-Glutamate + UDP-N-acetylmuramoyl-L-alanine -> ADP + H+ + Phosphate + UDP-N-acetylmuramoyl-L-alanyl-D-glutamate  (cytosol)
   Genes: WP_088961331.1

87. UDP-N-acetylmuramoyl-L-alanyl-D-glutamyl-meso-2,6-diaminopimelate synthetase, EC 6.3.2.13
   Meso-2,6-Diaminoheptanedioate + ATP + UDP-N-acetylmuramoyl-L-alanyl-D-glutamate -> ADP + H+ + Phosphate + UDP-N-acetylmuramoyl-L-alanyl-D-gamma-glutamyl-meso-2,6-diaminopimelate  (cytosol)
   Genes: WP_088961117.1 or WP_088961120.1

88. Alpha-D-glucose cytidylyltransferase, EC 2.7.7.33
   CTP + D-Glucose 1-phosphate + H+ <-> Diphosphate + CDP-glucose  (cytosol)

89. CDP glucose 4 6 dehydratase, EC 4.2.1.45
   CDP-glucose -> H2O + CDP-4-dehydro-6-deoxy-D-glucose  (cytosol)

90. CDP 4 dehydro 6 deoxyglucose reductase
   H+ + NADH + CDP-4-dehydro-6-deoxy-D-glucose -> H2O + NAD+ + CDP-4-dehydro-3-6-dideoxy-D-glucose  (cytosol)

91. CDP abequose synthase
   H+ + NADH + CDP-4-dehydro-3-6-dideoxy-D-glucose -> NAD+ + CDP-abequose  (cytosol)

92. Abequosyl transferase
   CDP-abequose + Undecaprenyl diphosphate galactose-rhamnose-mannose -> CDP + H+ + Undecaprenyl diphosphate galactose-rhamnose-mannose-abequose  (cytosol)

93. O-antigen Acetyl-Transferase
   Acetyl-CoA + Undecaprenyl diphosphate galactose-rhamnose-mannose-abequose -> CoA + Undecaprenyl diphosphate galactose-rhamnose-mannose-abequose-acetyl  (cytosol)

94. Glucose-1-phosphate thymidylyltransferase, EC 2.7.7.24
   DTTP + D-Glucose 1-phosphate + H+ -> DTDPglucose + Diphosphate  (cytosol)
   Genes: WP_088962291.1 or WP_088964234.1

95. DTDPglucose 4,6-dehydratase, EC 4.2.1.46
   DTDPglucose -> DTDP-4-dehydro-6-deoxy-D-glucose + H2O  (cytosol)
   Genes: WP_088959604.1 or WP_088959642.1 or WP_088961797.1 or WP_088962292.1 or WP_088964233.1

96. DTDP-4-dehydrorhamnose 3,5-epimerase, EC 5.1.3.13
   DTDP-4-dehydro-6-deoxy-D-glucose -> DTDP-4-dehydro-6-deoxy-L-mannose  (cytosol)
   Genes: WP_088962290.1

97. DTDP-4-dehydrorhamnose reductase, EC 1.1.1.133
   DTDP-4-dehydro-6-deoxy-L-mannose + H+ + NADPH -> DTDP-L-rhamnose + NADP+  (cytosol)
   Genes: WP_088962293.1

98. Rhamnosyl transferase
   DTDP-L-rhamnose + Undecaprenyl diphosphate galactose -> DTDP + H+ + Undecaprenyl diphosphate galactose-rhamnose  (cytosol)

99. Mannosyl transferase
   GDP-D-mannose + Undecaprenyl diphosphate galactose-rhamnose -> GDP + H+ + Undecaprenyl diphosphate galactose-rhamnose-mannose  (cytosol)

100. UTP-glucose-1-phosphate uridylyltransferase (irreversible), EC 2.7.7.9
   D-Glucose 1-phosphate + H+ + UTP -> Diphosphate + UDPglucose  (cytosol)
   Genes: WP_088959772.1 or WP_088964094.1

101. UDPglucose 6-dehydrogenase, EC 1.1.1.22
   H2O + 2 NAD+ + UDPglucose -> 3 H+ + 2 NADH + UDP-D-glucuronate  (cytosol)
   Genes: WP_088961787.1 or WP_088963896.1

102. Glutamine-fructose-6-phosphate transaminase, EC 2.6.1.16
   D-Fructose 6-phosphate + L-Glutamine -> D-Glucosamine 6-phosphate + L-Glutamate  (cytosol)
   Genes: WP_088960306.1 or WP_088960477.1

103. Phosphoglucosamine mutase, EC 5.4.2.10
   D-Glucosamine 1-phosphate <-> D-Glucosamine 6-phosphate  (cytosol)

104. Glutamate racemase, EC 5.1.1.3
   D-Glutamate <-> L-Glutamate  (cytosol)

105. Myo-inositol 1-phosphatase, EC 3.1.3.25
   H2O + 1D-myo-Inositol 1-phosphate -> Myo-Inositol + Phosphate  (cytosol)
   Genes: WP_088963327.1 or WP_088964326.1 or WP_088964845.1

106. Undecaprenyl-diphosphatase
   H2O + Undecaprenyl diphosphate -> H+ + Phosphate + Undecaprenyl phosphate  (cytosol)
   Genes: WP_088959919.1 or WP_088962357.1

107. Undecaprenol-phosphate galactosephosphotransferase
   2 H+ + Undecaprenyl phosphate + UDPgalactose -> UMP + Undecaprenyl diphosphate galactose  (cytosol)

108. GDP-mannose phyrophosphatase, EC 3.6.1.21
   GDP-D-mannose + H2O -> GMP + 2 H+ + D-Mannose 1-phosphate  (cytosol)

109. Mannose-1-phosphate guanylyltransferase (GDP), EC 2.7.7.22
   GDP + H+ + D-Mannose 1-phosphate -> GDP-D-mannose + Phosphate  (cytosol)
   Genes: WP_088961661.1 or WP_088964498.1 or WP_088964860.1

Genes: WP_088960523.1, WP_088960768.1, WP_088962167.1, WP_088962977.1, WP_088963079.1, WP_088960921.1, WP_088961662.1, WP_088961674.1, WP_088961677.1, WP_088961752.1, WP_088961969.1, WP_088962450.1, WP_088959675.1, WP_088963538.1, WP_088961192.1, WP_088963893.1, WP_088959188.1, WP_088961676.1, WP_088961700.1, WP_088962503.1, WP_088964500.1, WP_088964576.1, WP_088964065.1, WP_088964498.1, WP_088962291.1, WP_088964234.1, WP_088959772.1, WP_088964094.1, WP_088960306.1, WP_088960477.1, WP_088961661.1, WP_088964860.1, WP_088964621.1, WP_088963327.1, WP_088964326.1, WP_088964845.1, WP_088961122.1, WP_088962290.1, WP_088962293.1, WP_088959604.1, WP_088959642.1, WP_088961797.1, WP_088962292.1, WP_088964233.1, WP_088961117.1, WP_088961120.1, WP_088959593.1, WP_088960579.1, WP_088961029.1, WP_088961123.1, WP_088961453.1, WP_088961331.1, WP_088961124.1, WP_088960102.1, WP_088959919.1, WP_088962357.1, WP_088961787.1, WP_088963896.1, WP_088961121.1

Subsystem: Cell Envelope Biosynthesis